L-proline biosynthesis in Climacteris rufus

Class: Amino-acid biosynthesis. Proteins placed by automatic annotation (unreviewed entries).

Sub-pathway: L-glutamate 5-semialdehyde from L-glutamate
Step 2 of 2: glutamate-5-semialdehyde dehydrogenase (EC 1.2.1.41); glutamate 5-kinase (EC 2.7.2.11). Genes: Aldh18a1 (CLIRUF_R02366, A0A7K6QLR4)
  L-glutamate 5-semialdehyde + phosphate + NADP(+) = L-glutamyl 5-phosphate + NADPH + H(+) [RHEA:19541]
  L-glutamate + ATP = L-glutamyl 5-phosphate + ADP [RHEA:14877]

Sub-pathway: L-glutamate 5-semialdehyde from L-ornithine
Step 1 of 1: ornithine aminotransferase (EC 2.6.1.13). Genes: Oat (CLIRUF_R14057, A0A7K6R7X8)
  a 2-oxocarboxylate + L-ornithine = L-glutamate 5-semialdehyde + an L-alpha-amino acid [RHEA:13877]
  L-ornithine + 2-oxoglutarate = L-glutamate 5-semialdehyde + L-glutamate [RHEA:25160]

Sub-pathway: L-proline from L-glutamate 5-semialdehyde
Step 1 of 1: pyrroline-5-carboxylate reductase (EC 1.5.1.2). Genes: Pycr3 (CLIRUF_R00002, A0A7K6QQQ8), Pycr2 (CLIRUF_R04859, A0A7K6QZR1)
  L-proline + NAD(+) = (S)-1-pyrroline-5-carboxylate + NADH + 2 H(+) [RHEA:14105]
  L-proline + NADP(+) = (S)-1-pyrroline-5-carboxylate + NADPH + 2 H(+) [RHEA:14109]
